Organism: Methyloceanibacter stevinii. Proteins placed by automatic annotation (unreviewed entries).

Sub-pathway: iminoaspartate from L-aspartate (oxidase route)
Step 1 of 1: L-aspartate oxidase (EC 1.4.3.16). Genes: AUC70_03980 (A0A1E3VP51)
  L-aspartate + O2 = iminosuccinate + H2O2 [RHEA:25876]

Sub-pathway: quinolinate from iminoaspartate
Step 1 of 1: quinolinate synthase (EC 2.5.1.72). Genes: nadA (AUC70_03985, A0A1E3VP35)
  iminosuccinate + dihydroxyacetone phosphate = quinolinate + phosphate + 2 H2O + H(+) [RHEA:25888]

Sub-pathway: nicotinate D-ribonucleotide from quinolinate
Step 1 of 1: nicotinate-nucleotide diphosphorylase (carboxylating) (EC 2.4.2.19). Genes: AUC70_03975 (A0A1E3VN44)
  nicotinate beta-D-ribonucleotide + CO2 + diphosphate = quinolinate + 5-phospho-alpha-D-ribose 1-diphosphate + 2 H(+) [RHEA:12733]

Sub-pathway: deamido-NAD(+) from nicotinate D-ribonucleotide
Step 1 of 1: nicotinate-nucleotide adenylyltransferase (EC 2.7.7.18). Genes: nadD (AUC70_12265, A0A1E3VJL1)
  nicotinate beta-D-ribonucleotide + ATP + H(+) = deamido-NAD(+) + diphosphate [RHEA:22860]

Sub-pathway: NAD(+) from deamido-NAD(+) (L-Gln route)
Step 1 of 1: NAD(+) synthase (glutamine-hydrolyzing) (EC 6.3.5.1). Genes: nadE (AUC70_08545, A0A1E3VNZ0)
  deamido-NAD(+) + L-glutamine + ATP + H2O = L-glutamate + AMP + diphosphate + NAD(+) + H(+) [RHEA:24384]

Pathway: NAD(+) biosynthesis (cofactor biosynthesis) in Methyloceanibacter stevinii.
